Naphthalene degradation - Croceibacterium atlanticum
KEGG pathway aay00626
Organism: Croceibacterium atlanticum (Prokaryotes > Bacteria > Alphaproteobacteria > Croceibacterium)
Derived from the reference map by orthology, which does not show that the pathway is active here.
Class: Metabolism > Xenobiotics biodegradation and metabolism

## Reactions
  1-Hydroxymethylnaphthalene => 1-Naphthaldehyde. 1-Hydroxymethylnaphthalene + NAD+ <=> 1-Naphthaldehyde + NADH + H+ (R06917, EC 1.1.1.1). Catalysed by S-(hydroxymethyl)glutathione dehydrogenase / alcohol dehydrogenase: flhA_1 (WYH_02781); alcohol dehydrogenase, propanol-preferring: adh (WYH_02661).
  (2-Naphthyl)methanol => 2-Naphthaldehyde. (2-Naphthyl)methanol + NAD+ <=> 2-Naphthaldehyde + NADH + H+ (R06927, EC 1.1.1.1). Catalysed by S-(hydroxymethyl)glutathione dehydrogenase / alcohol dehydrogenase: flhA_1; alcohol dehydrogenase, propanol-preferring: adh.
